Glyoxylate and dicarboxylate metabolism in Halomonas muralis DSM 14789
Subsystem of EMBL GEMs Halomonas muralis DSM 14789, a genome-scale metabolic model of Halomonas muralis DSM 14789. It holds 3 reactions and 7 genes.
The model file names no subsystems; reactions are grouped by the subsystem or pathway that their identifiers have in BiGG, VMH, KEGG or MetaCyc, so a group may be only a fragment of its pathway.

- Glycolate + O2 -> Glyoxylate + Hydrogen peroxide in the cytosol. Glycolate oxidase (EC 1.1.3.15), encoded by WP_089729714.1 or (WP_089729899.1 and WP_089729901.1 and WP_089729903.1).
- Glyoxylate + H2O + NAD+ -> 2 H+ + NADH + Oxalate in the cytosol. Glyoxylate oxidase, encoded by WP_089725684.1 or WP_089726959.1.
- Glycine + H2O + O2 -> Glyoxylate + Hydrogen peroxide + Ammonium in the cytosol. Glycine oxidase (EC 1.4.3.19, 1.4.3.3), encoded by WP_089730928.1.